Organism: Scytonema hofmannii PCC 7110. Proteins placed by automatic annotation (unreviewed entries).

Other members. Genes: WA1_37595 (A0A139X0C3), WA1_22780 (A0A139X8U3)

Pathway: trehalose biosynthesis (glycan biosynthesis) in Scytonema hofmannii PCC 7110.
